# Vitamin B6 metabolism - Candidatus Methylospira mobilis
KEGG pathway mmob00750
Organism: Candidatus Methylospira mobilis (Prokaryotes > Bacteria > other Gammaproteobacteria > Methylospira)
Derived from the reference map by orthology, which does not show that the pathway is active here.
Class: Metabolism > Metabolism of cofactors and vitamins

## Pyridoxal phosphate biosynthesis, erythrose-4P => pyridoxal-P (module M00124, partly present)
(1) D-Erythrose 4-phosphate <=> 4-Phospho-D-erythronate. Reaction R01825. No gene is listed for this step.
(2) 4-Phospho-D-erythronate <=> 2-Oxo-3-hydroxy-4-phosphobutanoate. Reaction R04210. No gene is listed for this step.
(3) 2-Oxo-3-hydroxy-4-phosphobutanoate <=> O-Phospho-4-hydroxy-L-threonine. O-Phospho-4-hydroxy-L-threonine + 2-Oxoglutarate <=> 2-Oxo-3-hydroxy-4-phosphobutanoate + L-Glutamate (R05085, EC 2.6.1.52). Catalysed by phosphoserine aminotransferase: serC (F6R98_14970), serC (F6R98_15145).
(4) O-Phospho-4-hydroxy-L-threonine => 2-Amino-3-oxo-4-phosphonooxybutyrate. O-Phospho-4-hydroxy-L-threonine + NAD+ <=> 2-Amino-3-oxo-4-phosphonooxybutyrate + NADH + H+ (R05681, EC 1.1.1.262). Catalysed by 4-hydroxythreonine-4-phosphate dehydrogenase: pdxA (F6R98_04065).
(5) 2-Amino-3-oxo-4-phosphonooxybutyrate => 3-Amino-2-oxopropyl phosphate. 2-Amino-3-oxo-4-phosphonooxybutyrate <=> 3-Amino-2-oxopropyl phosphate + CO2 (R07406, EC 1.1.1.262). Catalysed by 4-hydroxythreonine-4-phosphate dehydrogenase: pdxA.
(6) 3-Amino-2-oxopropyl phosphate => Pyridoxine phosphate. 3-Amino-2-oxopropyl phosphate + 1-Deoxy-D-xylulose 5-phosphate <=> Pyridoxine phosphate + Orthophosphate + 2 H2O (R05838, EC 2.6.99.2). Catalysed by pyridoxine 5-phosphate synthase: pdxJ (F6R98_09900).
(7) Pyridoxine phosphate => Pyridoxal phosphate. Reaction R00278. No gene is listed for this step.

## Further reactions
O-Phospho-4-hydroxy-L-threonine => 4-Hydroxy-L-threonine. O-Phospho-4-hydroxy-L-threonine + H2O <=> 4-Hydroxy-L-threonine + Orthophosphate (R05086, EC 4.2.3.1). Catalysed by threonine synthase: F6R98_09550.
